A KEGG organism pathway
Organism: Runella sp. SP2 (Prokaryotes > Bacteria > Bacteroidota > Runella)
Genes are placed on KEGG's reference pathway by orthology. The organism may not use every step.

[Reaction sequence 1]
Step 1: D-Fructose 6-phosphate <=> D-Mannose 6-phosphate. D-Mannose 6-phosphate <=> D-Fructose 6-phosphate (R00772, EC 5.3.1.8). Catalysed by mannose-6-phosphate isomerase: DTQ70_18745.
Step 2: D-Mannose 6-phosphate <=> D-Mannose 1-phosphate (R01818, EC 5.4.2.8). Catalysed by phosphomannomutase: glmM (DTQ70_23955).
Step 3: D-Mannose 1-phosphate => GDP-mannose. GTP + D-Mannose 1-phosphate <=> Diphosphate + GDP-mannose (R00885, EC 2.7.7.13). Catalysed by mannose-1-phosphate guanylyltransferase: DTQ70_24035, DTQ70_05975.

[Reaction sequence 2]
Step 1: GDP-mannose => GDP-4-dehydro-6-deoxy-D-mannose. GDP-mannose <=> GDP-4-dehydro-6-deoxy-D-mannose + H2O (R00888, EC 4.2.1.47). Catalysed by GDPmannose 4,6-dehydratase: gmd (DTQ70_25635), gmd (DTQ70_05965).
Step 2: GDP-4-dehydro-6-deoxy-D-mannose => GDP-L-fucose. GDP-L-fucose + NADP+ <=> GDP-4-dehydro-6-deoxy-D-mannose + NADPH + H+ (R05692, EC 1.1.1.271). Catalysed by GDP-L-fucose synthase: DTQ70_26480.

[Further reactions]
  D-Fructose => D-Fructose 6-phosphate. ATP + D-Fructose <=> ADP + D-Fructose 6-phosphate (R00760, EC 2.7.1.4). Catalysed by fructokinase: DTQ70_20415, DTQ70_05810.
  D-Fructose 6-phosphate => D-Fructose 1,6-bisphosphate. ATP + D-Fructose 6-phosphate <=> ADP + D-Fructose 1,6-bisphosphate (R00756, EC 2.7.1.11). Catalysed by 6-phosphofructokinase 1: pfkA (DTQ70_11235); 6-phosphofructokinase 2: DTQ70_15155.
  D-Fructose 1,6-bisphosphate => D-Fructose 6-phosphate. D-Fructose 1,6-bisphosphate + H2O <=> D-Fructose 6-phosphate + Orthophosphate (R00762, EC 3.1.3.11). Catalysed by fructose-1,6-bisphosphatase I: DTQ70_12015.
  D-Fructose 1,6-bisphosphate <=> D-Glyceraldehyde 3-phosphate. D-Fructose 1,6-bisphosphate <=> Glycerone phosphate + D-Glyceraldehyde 3-phosphate (R01068, EC 4.1.2.13). Catalysed by fructose-bisphosphate aldolase, class II: DTQ70_14950.
  D-Glyceraldehyde 3-phosphate <=> Glycerone phosphate (R01015, EC 5.3.1.1). Catalysed by triosephosphate isomerase (TIM): DTQ70_11035.
  D-Fructose 1-phosphate <=> Glycerone phosphate + D-Glyceraldehyde (R02568, EC 4.1.2.13). Catalysed by fructose-bisphosphate aldolase, class II: DTQ70_14950.
  Fructan => D-Fructose. Fructan(n+1) + H2O <=> D-Fructose + Fructan(n) (R00879, EC 3.2.1.80). Catalysed by fructan beta-fructosidase: DTQ70_20420.
  L-Rhamnose <=> L-Rhamnulose (R02437, EC 5.3.1.14). Catalysed by L-rhamnose isomerase / sugar isomerase: DTQ70_25390.
  2-Dehydro-3-deoxy-L-rhamnonate => 2,4-Diketo-3-deoxy-L-fuconate. 2-Dehydro-3-deoxy-L-rhamnonate + NAD+ <=> 2,4-Diketo-3-deoxy-L-fuconate + NADH + H+ (R11339, EC 1.1.1.401). Catalysed by 2-dehydro-3-deoxy-L-rhamnonate dehydrogenase (NAD+): DTQ70_25050.
  2,4-Diketo-3-deoxy-L-fuconate => (S)-Lactate. 2,4-Diketo-3-deoxy-L-fuconate + H2O <=> (S)-Lactate + Pyruvate (R10691, EC 3.7.1.26). Catalysed by 2,4-didehydro-3-deoxy-L-rhamnonate hydrolase: DTQ70_04410.
  ADP-mannose => D-Mannose 1-phosphate. ADP-mannose + H2O <=> AMP + D-Mannose 1-phosphate (R02677, EC 3.6.1.21). Catalysed by ADP-sugar diphosphatase: DTQ70_10300.
  alpha-D-Glucose <=> D-Fructose (R00878, EC 5.3.1.5). Catalysed by xylose isomerase: xylA (DTQ70_27770).
  D-Sorbitol => alpha-D-Glucose. D-Sorbitol + Oxygen <=> alpha-D-Glucose + Hydrogen peroxide (R11620, EC 1.1.3.41). Catalysed by alditol oxidase: DTQ70_04755.
  D-Allose 6-phosphate <=> D-Allulose 6-phosphate (R09030, EC 5.3.1.6). Catalysed by ribose 5-phosphate isomerase B: rpiB (DTQ70_09855).
  L-Fucono-1,5-lactone => L-Fuconate. L-Fucono-1,5-lactone + H2O <=> L-Fuconate (R10689, EC 3.1.1.120). Catalysed by L-fucono-1,5-lactonase: DTQ70_03565.
  L-Fuconate => 2-Dehydro-3-deoxy-L-fuconate. L-Fuconate <=> 2-Dehydro-3-deoxy-L-fuconate + H2O (R03688, EC 4.2.1.68). Catalysed by L-fuconate dehydratase: DTQ70_20910.
  beta-L-Fucopyranose => L-Fucono-1,5-lactone. beta-L-Fucopyranose + NADP+ <=> L-Fucono-1,5-lactone + NADPH + H+ (R13105, EC 1.1.1.435). Catalysed by L-fucose dehydrogenase: DTQ70_00010.
  D-Mannitol 1-phosphate <=> Mannitol. D-Mannitol 1-phosphate + H2O <=> Mannitol + Orthophosphate (R02167, EC 3.1.3.22). Catalysed by mannitol-1-/sugar-/sorbitol-6-/2-deoxyglucose-6-phosphatase: DTQ70_01875.

The pathway described above: Fructose and mannose metabolism - Runella sp. SP2
KEGG pathway rup00051
Class: Metabolism > Carbohydrate metabolism

[Modules complete in this genome]
  GDP-L-Fuc biosynthesis, GDP-Man => GDP-L-Fuc (M01016)
  GDP-Man biosynthesis, Fru-6P => GDP-Man (M01000)
